Organism: Raphanus sativus
Source: PlantRegMap
Method: promoter motif matches that lie in conserved elements or pass the FunTFBS conservation filter

Targets with a functional binding site (FunTFBS) (52):
Rsa1.0_00017.1_g00115.1, Rsa1.0_00018.1_g00070.1, Rsa1.0_00041.1_g00008.1, Rsa1.0_00049.1_g00015.1, Rsa1.0_00052.1_g00011.1, Rsa1.0_00087.1_g00017.1, Rsa1.0_00157.1_g00007.1, Rsa1.0_00161.1_g00022.1, Rsa1.0_00237.1_g00039.1, Rsa1.0_00255.1_g00013.1, Rsa1.0_00275.1_g00012.1, Rsa1.0_00275.1_g00013.1, Rsa1.0_00305.1_g00016.1, Rsa1.0_00309.1_g00001.1, Rsa1.0_00314.1_g00007.1, Rsa1.0_00345.1_g00001.1, Rsa1.0_00367.1_g00001.1, Rsa1.0_00471.1_g00011.1, Rsa1.0_00476.1_g00005.1, Rsa1.0_00481.1_g00011.1, Rsa1.0_00558.1_g00005.1, Rsa1.0_00576.1_g00006.1, Rsa1.0_00577.1_g00003.1, Rsa1.0_00723.1_g00003.1, Rsa1.0_00723.1_g00004.1,
Rsa1.0_00890.1_g00009.1, Rsa1.0_00939.1_g00010.1, Rsa1.0_01043.1_g00011.1, Rsa1.0_01043.1_g00012.1, Rsa1.0_01667.1_g00001.1, Rsa1.0_01899.1_g00003.1, Rsa1.0_01986.1_g00004.1, Rsa1.0_02381.1_g00004.1, Rsa1.0_02422.1_g00009.1, Rsa1.0_02621.1_g00003.1, Rsa1.0_02622.1_g00006.1, Rsa1.0_02932.1_g00002.1, Rsa1.0_03074.1_g00007.1, Rsa1.0_03149.1_g00005.1, Rsa1.0_03431.1_g00001.1, Rsa1.0_03568.1_g00001.1, Rsa1.0_03873.1_g00001.1, Rsa1.0_04464.1_g00005.1, Rsa1.0_05371.1_g00002.1, Rsa1.0_05371.1_g00003.1, Rsa1.0_05545.1_g00004.1, Rsa1.0_05596.1_g00002.1, Rsa1.0_05596.1_g00003.1, Rsa1.0_05882.1_g00002.1, Rsa1.0_06864.1_g00001.1,
Rsa1.0_07000.1_g00002.1, Rsa1.0_07000.1_g00003.1

Targets with a motif in a conserved element (213):
Rsa1.0_00977.1_g00013.1, Rsa1.0_02462.1_g00001.1, Rsa1.0_00321.1_g00019.1, Rsa1.0_01930.1_g00002.1, Rsa1.0_00677.1_g00013.1, Rsa1.0_00868.1_g00007.1, Rsa1.0_02316.1_g00002.1, Rsa1.0_00383.1_g00030.1, Rsa1.0_00858.1_g00007.1, Rsa1.0_01685.1_g00007.1, Rsa1.0_02043.1_g00014.1, Rsa1.0_01308.1_g00005.1, Rsa1.0_01853.1_g00001.1, Rsa1.0_01119.1_g00010.1, Rsa1.0_02316.1_g00003.1, Rsa1.0_00212.1_g00005.1, Rsa1.0_00015.1_g00031.1, Rsa1.0_00064.1_g00033.1, Rsa1.0_00254.1_g00017.1, Rsa1.0_02003.1_g00004.1, Rsa1.0_00965.1_g00001.1, Rsa1.0_05305.1_g00004.1, Rsa1.0_01360.1_g00004.1, Rsa1.0_00045.1_g00068.1, Rsa1.0_00251.1_g00027.1,
Rsa1.0_01581.1_g00006.1, Rsa1.0_03424.1_g00001.1, Rsa1.0_01588.1_g00008.1, Rsa1.0_03424.1_g00002.1, Rsa1.0_00464.1_g00012.1, Rsa1.0_01435.1_g00004.1, Rsa1.0_02478.1_g00001.1, Rsa1.0_01692.1_g00001.1, Rsa1.0_02244.1_g00004.1, Rsa1.0_00811.1_g00007.1, Rsa1.0_03481.1_g00002.1, Rsa1.0_00959.1_g00005.1, Rsa1.0_03022.1_g00004.1, Rsa1.0_00004.1_g00019.1, Rsa1.0_00425.1_g00025.1, Rsa1.0_03631.1_g00003.1, Rsa1.0_04708.1_g00001.1, Rsa1.0_00241.1_g00012.1, Rsa1.0_01039.1_g00007.1, Rsa1.0_03655.1_g00002.1, Rsa1.0_05964.1_g00003.1, Rsa1.0_00300.1_g00019.1, Rsa1.0_01588.1_g00011.1, Rsa1.0_00600.1_g00008.1, Rsa1.0_00012.1_g00016.1,
Rsa1.0_02848.1_g00006.1, Rsa1.0_00582.1_g00008.1, Rsa1.0_01346.1_g00001.1, Rsa1.0_05496.1_g00002.1, Rsa1.0_01987.1_g00002.1, Rsa1.0_03631.1_g00002.1, Rsa1.0_00925.1_g00011.1, Rsa1.0_00889.1_g00003.1, Rsa1.0_00423.1_g00014.1, Rsa1.0_00825.1_g00018.1, Rsa1.0_03302.1_g00003.1, Rsa1.0_00935.1_g00006.1, Rsa1.0_00035.1_g00023.1, Rsa1.0_00652.1_g00004.1, Rsa1.0_00196.1_g00022.1, Rsa1.0_00177.1_g00013.1, Rsa1.0_03014.1_g00001.1, Rsa1.0_00036.1_g00022.1, Rsa1.0_00016.1_g00115.1, Rsa1.0_00198.1_g00030.1, Rsa1.0_00529.1_g00012.1, Rsa1.0_00344.1_g00020.1, Rsa1.0_00078.1_g00012.1, Rsa1.0_02245.1_g00002.1, Rsa1.0_00198.1_g00029.1,
Rsa1.0_04565.1_g00001.1, Rsa1.0_00306.1_g00012.1, Rsa1.0_00212.1_g00015.1, Rsa1.0_00111.1_g00042.1, Rsa1.0_00758.1_g00015.1, Rsa1.0_01266.1_g00009.1, Rsa1.0_01717.1_g00005.1, Rsa1.0_04422.1_g00003.1, Rsa1.0_00472.1_g00031.1, Rsa1.0_00008.1_g00077.1, Rsa1.0_00404.1_g00016.1, Rsa1.0_00020.1_g00032.1, Rsa1.0_00218.1_g00038.1, Rsa1.0_01794.1_g00003.1, Rsa1.0_06336.1_g00001.1, Rsa1.0_01836.1_g00005.1, Rsa1.0_00977.1_g00012.1, Rsa1.0_00130.1_g00024.1, Rsa1.0_01229.1_g00005.1, Rsa1.0_04292.1_g00002.1, Rsa1.0_02876.1_g00003.1, Rsa1.0_00422.1_g00015.1, Rsa1.0_01197.1_g00005.1, Rsa1.0_04500.1_g00002.1, Rsa1.0_01682.1_g00005.1,
Rsa1.0_02865.1_g00003.1, Rsa1.0_01424.1_g00006.1, Rsa1.0_03001.1_g00002.1, Rsa1.0_00672.1_g00008.1, Rsa1.0_04397.1_g00001.1, Rsa1.0_01430.1_g00001.1, Rsa1.0_00353.1_g00006.1, Rsa1.0_01803.1_g00015.1, Rsa1.0_04370.1_g00003.1, Rsa1.0_00959.1_g00002.1, Rsa1.0_02570.1_g00004.1, Rsa1.0_00182.1_g00023.1, Rsa1.0_02165.1_g00006.1, Rsa1.0_00324.1_g00004.1, Rsa1.0_00425.1_g00001.1, Rsa1.0_00508.1_g00009.1, Rsa1.0_05177.1_g00001.1, Rsa1.0_01783.1_g00008.1, Rsa1.0_02888.1_g00009.1, Rsa1.0_00931.1_g00016.1, Rsa1.0_02129.1_g00002.1, Rsa1.0_00173.1_g00012.1, Rsa1.0_04369.1_g00005.1, Rsa1.0_01921.1_g00009.1, Rsa1.0_00705.1_g00003.1,
Rsa1.0_00705.1_g00004.1, Rsa1.0_00018.1_g00025.1, Rsa1.0_00285.1_g00003.1, Rsa1.0_04732.1_g00001.1, Rsa1.0_04744.1_g00002.1, Rsa1.0_04121.1_g00002.1, Rsa1.0_01909.1_g00007.1, Rsa1.0_00139.1_g00021.1, Rsa1.0_01827.1_g00005.1, Rsa1.0_00110.1_g00011.1, Rsa1.0_00990.1_g00012.1, Rsa1.0_03610.1_g00002.1, Rsa1.0_00719.1_g00002.1, Rsa1.0_04515.1_g00002.1, Rsa1.0_00370.1_g00003.1, Rsa1.0_00441.1_g00005.1, Rsa1.0_00197.1_g00016.1, Rsa1.0_01983.1_g00003.1, Rsa1.0_00108.1_g00056.1, Rsa1.0_00441.1_g00004.1, Rsa1.0_01201.1_g00002.1, Rsa1.0_00185.1_g00013.1, Rsa1.0_00020.1_g00031.1, Rsa1.0_00907.1_g00009.1, Rsa1.0_00064.1_g00049.1,
Rsa1.0_03962.1_g00003.1, Rsa1.0_00363.1_g00010.1, Rsa1.0_02413.1_g00004.1, Rsa1.0_00746.1_g00009.1, Rsa1.0_02520.1_g00003.1, Rsa1.0_01823.1_g00002.1, Rsa1.0_01588.1_g00012.1, Rsa1.0_02004.1_g00007.1, Rsa1.0_02253.1_g00009.1, Rsa1.0_00657.1_g00006.1, Rsa1.0_02949.1_g00007.1, Rsa1.0_02766.1_g00006.1, Rsa1.0_00425.1_g00026.1, Rsa1.0_00810.1_g00011.1, Rsa1.0_00858.1_g00008.1, Rsa1.0_00271.1_g00003.1, Rsa1.0_00015.1_g00030.1, Rsa1.0_00784.1_g00005.1, Rsa1.0_01029.1_g00010.1, Rsa1.0_00920.1_g00023.1, Rsa1.0_00632.1_g00013.1, Rsa1.0_01823.1_g00003.1, Rsa1.0_00071.1_g00056.1, Rsa1.0_00503.1_g00016.1, Rsa1.0_03048.1_g00002.1,
Rsa1.0_02383.1_g00005.1, Rsa1.0_05593.1_g00001.1, Rsa1.0_04250.1_g00003.1, Rsa1.0_00300.1_g00020.1, Rsa1.0_01197.1_g00006.1, Rsa1.0_00218.1_g00030.1, Rsa1.0_01559.1_g00011.1, Rsa1.0_02003.1_g00005.1, Rsa1.0_04855.1_g00001.1, Rsa1.0_06715.1_g00002.1, Rsa1.0_06173.1_g00001.1, Rsa1.0_00686.1_g00010.1, Rsa1.0_00835.1_g00017.1, Rsa1.0_01075.1_g00004.1, Rsa1.0_04261.1_g00001.1, Rsa1.0_03944.1_g00002.1, Rsa1.0_00746.1_g00007.1, Rsa1.0_04848.1_g00004.1, Rsa1.0_00286.1_g00007.1, Rsa1.0_00138.1_g00001.1, Rsa1.0_01238.1_g00007.1, Rsa1.0_06389.1_g00003.1, Rsa1.0_00302.1_g00022.1, Rsa1.0_00164.1_g00015.1, Rsa1.0_00472.1_g00020.1,
Rsa1.0_00675.1_g00003.1, Rsa1.0_00582.1_g00007.1, Rsa1.0_01905.1_g00005.1, Rsa1.0_00254.1_g00011.1, Rsa1.0_00655.1_g00015.1, Rsa1.0_00606.1_g00006.1, Rsa1.0_00089.1_g00008.1, Rsa1.0_02383.1_g00006.1, Rsa1.0_03513.1_g00001.1, Rsa1.0_00108.1_g00057.1, Rsa1.0_00464.1_g00011.1, Rsa1.0_00277.1_g00017.1, Rsa1.0_02176.1_g00005.1

Regulon: Rsa1.0_00316.1_g00001.1 targets
